A KEGG organism pathway
Organism: Momordica charantia (bitter melon) (Eukaryotes > Plants > Eudicots > Cucumber family)
Projected from a reference pathway through KEGG orthologs, so not all of it need apply to this organism.

## Reaction sequence 1 (genes listed for only part of it)
1. GTP => Formamidopyrimidine nucleoside triphosphate. GTP + H2O <=> Formamidopyrimidine nucleoside triphosphate (R00428, EC 3.5.4.16). Catalysed by GTP cyclohydrolase IA: 111019654.
2. Formamidopyrimidine nucleoside triphosphate => 2,5-Diaminopyrimidine nucleoside triphosphate. Formamidopyrimidine nucleoside triphosphate + H2O <=> 2,5-Diaminopyrimidine nucleoside triphosphate + Formate (R05046, EC 3.5.4.16). Catalysed by GTP cyclohydrolase IA: 111019654.
3. 2,5-Diaminopyrimidine nucleoside triphosphate <=> 2,5-Diamino-6-(5'-triphosphoryl-3',4'-trihydroxy-2'-oxopentyl)-amino-4-oxopyrimidine (R05048, EC 3.5.4.16). Catalysed by GTP cyclohydrolase IA: 111019654.
4. 2,5-Diamino-6-(5'-triphosphoryl-3',4'-trihydroxy-2'-oxopentyl)-amino-4-oxopyrimidine => 7,8-Dihydroneopterin 3'-triphosphate. 7,8-Dihydroneopterin 3'-triphosphate + H2O <=> 2,5-Diamino-6-(5'-triphosphoryl-3',4'-trihydroxy-2'-oxopentyl)-amino-4-oxopyrimidine (R04639, EC 3.5.4.16). Catalysed by GTP cyclohydrolase IA: 111019654.
5. 7,8-Dihydroneopterin 3'-triphosphate => Dihydroneopterin phosphate. Reaction R04638. No gene is listed for this step.
6. Dihydroneopterin phosphate => 7,8-Dihydroneopterin. Reaction R04621. No gene is listed for this step.
- Alternative to steps 5-6: 7,8-Dihydroneopterin 3'-triphosphate => 7,8-Dihydroneopterin. 7,8-Dihydroneopterin 3'-triphosphate + 3 H2O <=> 7,8-Dihydroneopterin + 3 Orthophosphate (R04620, EC 3.1.3.1). Catalysed by alkaline phosphatase D: 111007748.
7. 7,8-Dihydroneopterin => 6-(Hydroxymethyl)-7,8-dihydropterin. 7,8-Dihydroneopterin <=> Glycolaldehyde + 6-(Hydroxymethyl)-7,8-dihydropterin (R03504, EC 4.1.2.25). Catalysed by 7,8-dihydroneopterin aldolase/epimerase/oxygenase: 111023005.
8. 6-(Hydroxymethyl)-7,8-dihydropterin => 6-Hydroxymethyl-7,8-dihydropterin diphosphate. ATP + 6-(Hydroxymethyl)-7,8-dihydropterin <=> AMP + 6-Hydroxymethyl-7,8-dihydropterin diphosphate (R03503, EC 2.7.6.3). Catalysed by 2-amino-4-hydroxy-6-hydroxymethyldihydropteridine diphosphokinase / dihydropteroate synthase: 111018761.
9. From the product of step 7: 6-(Hydroxymethyl)-7,8-dihydropterin => Dihydropteroate. 6-(Hydroxymethyl)-7,8-dihydropterin + 4-Aminobenzoate <=> Dihydropteroate + H2O (R03066, EC 2.5.1.15). Catalysed by 2-amino-4-hydroxy-6-hydroxymethyldihydropteridine diphosphokinase / dihydropteroate synthase: 111018761.
10. From the product of step 8: 6-Hydroxymethyl-7,8-dihydropterin diphosphate => Dihydropteroate. 6-Hydroxymethyl-7,8-dihydropterin diphosphate + 4-Aminobenzoate <=> Diphosphate + Dihydropteroate (R03067, EC 2.5.1.15). Catalysed by 2-amino-4-hydroxy-6-hydroxymethyldihydropteridine diphosphokinase / dihydropteroate synthase: 111018761.
11. Dihydropteroate => Dihydrofolate. ATP + Dihydropteroate + L-Glutamate <=> ADP + Orthophosphate + Dihydrofolate (R02237, EC 6.3.2.12, 6.3.2.17). Catalysed by folylpolyglutamate synthase: DFB (111006595), DFC (111025044); dihydrofolate synthase: GLA1 (111011557).
12. Dihydrofolate <=> Tetrahydrofolate. Tetrahydrofolate + NAD+ <=> Dihydrofolate + NADH + H+ (R00936, EC 1.5.1.3). Catalysed by dihydrofolate reductase / thymidylate synthase: 111015400. Alternatively: Tetrahydrofolate + NADP+ <=> Dihydrofolate + NADPH + H+ (R00939, EC 1.5.1.3). Catalysed by dihydrofolate reductase / thymidylate synthase: 111015400.

## Reaction sequence 2
1. GTP => (8S)-3',8-Cyclo-7,8-dihydroguanosine 5'-triphosphate. GTP + S-Adenosyl-L-methionine + Reduced acceptor <=> (8S)-3',8-Cyclo-7,8-dihydroguanosine 5'-triphosphate + 5'-Deoxyadenosine + L-Methionine + Acceptor (R09394, EC 4.1.99.22). Catalysed by GTP 3',8-cyclase: CNX2 (111016182).
2. (8S)-3',8-Cyclo-7,8-dihydroguanosine 5'-triphosphate => Precursor Z. (8S)-3',8-Cyclo-7,8-dihydroguanosine 5'-triphosphate + H2O <=> Precursor Z + Diphosphate (R11372, EC 4.6.1.17). Catalysed by cyclic pyranopterin monophosphate synthase: CNX3 (111024408).
3. Precursor Z => Molybdopterin. Precursor Z + 2 Thiocarboxy-[sulfur-carrier protein] <=> Molybdopterin + 2 Sulfur-carrier protein (R09395, EC 2.8.1.12). Catalysed by molybdopterin synthase catalytic subunit: 111020596.
4. Molybdopterin => Adenylated molybdopterin. ATP + Molybdopterin <=> Diphosphate + Adenylated molybdopterin (R09726, EC 2.7.7.75). Catalysed by gephyrin: B73 (111016487).
5. Adenylated molybdopterin => Molybdoenzyme molybdenum cofactor. Adenylated molybdopterin + Molybdate <=> Molybdoenzyme molybdenum cofactor + AMP + H2O (R09735, EC 2.10.1.1). Catalysed by gephyrin: B73.

## Further reactions
- GTP => 2,5-Diamino-6-(5-phospho-D-ribosylamino)pyrimidin-4(3H)-one. GTP + 4 H2O <=> Formate + 2,5-Diamino-6-(5-phospho-D-ribosylamino)pyrimidin-4(3H)-one + 2 Orthophosphate (R00425, EC 3.5.4.25). Catalysed by 3,4-dihydroxy 2-butanone 4-phosphate synthase / GTP cyclohydrolase II: 111011529, 111011578, 111024475, 111025642.
- 7,8-Dihydroneopterin => 7,8-Dihydroxanthopterin. 7,8-Dihydroneopterin + Oxygen <=> 7,8-Dihydroxanthopterin + Formate + Glycolaldehyde (R11037, EC 1.13.11.81). Catalysed by 7,8-dihydroneopterin aldolase/epimerase/oxygenase: 111023005.
- 7,8-Dihydroneopterin <=> 7,8-Dihydromonapterin (R11073, EC 5.1.99.8). Catalysed by 7,8-dihydroneopterin aldolase/epimerase/oxygenase: 111023005.
- Dihydrofolate <=> Folate. Dihydrofolate + NAD+ <=> Folate + NADH + H+ (R02235, EC 1.5.1.3). Catalysed by dihydrofolate reductase / thymidylate synthase: 111015400.
- Folate => Tetrahydrofolate. Tetrahydrofolate + 2 NAD+ <=> Folate + 2 NADH + 2 H+ (R00937, EC 1.5.1.3). Catalysed by dihydrofolate reductase / thymidylate synthase: 111015400.
- Tetrahydrofolate <=> THF-L-glutamate. ATP + Tetrahydrofolate + L-Glutamate <=> ADP + Orthophosphate + THF-L-glutamate (R00942, EC 6.3.2.17). Catalysed by folylpolyglutamate synthase: DFB, DFC.
- Folate => Tetrahydrofolate. Tetrahydrofolate + 2 NADP+ <=> Folate + 2 NADPH + 2 H+ (R00940, EC 1.5.1.3). Catalysed by dihydrofolate reductase / thymidylate synthase: 111015400.
- Dihydrofolate <=> Folate. Dihydrofolate + NADP+ <=> Folate + NADPH + H+ (R02236, EC 1.5.1.3). Catalysed by dihydrofolate reductase / thymidylate synthase: 111015400.
- 6-Pyruvoyltetrahydropterin => 6-Lactoyl-5,6,7,8-tetrahydropterin. 6-Lactoyl-5,6,7,8-tetrahydropterin + NADP+ <=> 6-Pyruvoyltetrahydropterin + NADPH + H+ (R04285, EC 1.1.1.184). Catalysed by carbonyl reductase 1: 111007240, 111019666.
- 4a-Hydroxytetrahydrobiopterin => Dihydrobiopterin. 4a-Hydroxytetrahydrobiopterin <=> Dihydrobiopterin + H2O (R04734, EC 4.2.1.96). Catalysed by 4a-hydroxytetrahydrobiopterin dehydratase: 111012265, 111023314.
- Sepiapterin => 7,8-Dihydrobiopterin. 7,8-Dihydrobiopterin + NADP+ <=> Sepiapterin + NADPH + H+ (R02975, EC 1.1.1.184). Catalysed by carbonyl reductase 1: 111007240, 111019666.
- Molybdoenzyme molybdenum cofactor => Thio-molybdenum cofactor. Molybdoenzyme molybdenum cofactor + L-Cysteine + Reduced acceptor + H+ <=> Thio-molybdenum cofactor + L-Alanine + H2O + Acceptor (R11583, EC 2.8.1.9). Catalysed by molybdenum cofactor sulfurtransferase: ABA3 (111017992).
- Chorismate => 4-Amino-4-deoxychorismate. Chorismate + L-Glutamine <=> 4-Amino-4-deoxychorismate + L-Glutamate (R01716, EC 2.6.1.85). Catalysed by para-aminobenzoate synthetase: EMB1997 (111010216).
- 4-Amino-4-deoxychorismate => 4-Aminobenzoate. 4-Amino-4-deoxychorismate <=> 4-Aminobenzoate + Pyruvate (R05553, EC 4.1.3.38). Catalysed by 4-amino-4-deoxychorismate lyase: 111010583, ADCL (111012818).
- THF-polyglutamate <=> THF-polyglutamate. ATP + THF-polyglutamate(n) + L-Glutamate <=> ADP + Orthophosphate + THF-polyglutamate(n+1) (R04241, EC 6.3.2.17). Catalysed by folylpolyglutamate synthase: DFB, DFC.
- THF-polyglutamate => Tetrahydrofolate. THF-polyglutamate + (n-1) H2O <=> Tetrahydrofolate + (n-1) L-Glutamate (R04242, EC 3.4.19.9). Catalysed by gamma-glutamyl hydrolase: 111008276, 111008284.

## Other genes on the map
- [EC:3.1.3.1]

## Compounds on the reference map, across all species
GTP; Tetrahydrofolate; 5-Phospho-alpha-D-ribose 1-diphosphate; 4-Hydroxybenzoate; Chorismate; Glycolaldehyde; Dihydrobiopterin; Tetrahydrobiopterin; Dihydrofolate; Folate; 4-Aminobenzoate; Sepiapterin; Dihydropteroate; 5,6,7,8-Tetrahydromethanopterin; 6-(Hydroxymethyl)-7,8-dihydropterin; 2,5-Diamino-6-(5-phospho-D-ribosylamino)pyrimidin-4(3H)-one; Pyrimidodiazepine; 7,8-Dihydrobiopterin; THF-polyglutamate; 6-Pyruvoyltetrahydropterin; 6-Lactoyl-5,6,7,8-tetrahydropterin; 6-Hydroxymethyl-7,8-dihydropterin diphosphate; 7,8-Dihydroneopterin; 7,8-Dihydroneopterin 3'-triphosphate; Formamidopyrimidine nucleoside triphosphate; 2,5-Diaminopyrimidine nucleoside triphosphate; Molybdopterin; Dihydroneopterin phosphate; Neopterin; 7,8-Dihydromethanopterin; 2,5-Diamino-6-(5'-triphosphoryl-3',4'-trihydroxy-2'-oxopentyl)-amino-4-oxopyrimidine; Biopterin; THF-L-glutamate; 4-Amino-4-deoxychorismate; 4a-Hydroxytetrahydrobiopterin; 7-Cyano-7-carbaguanine; 7-Aminomethyl-7-carbaguanine; Molybdoenzyme molybdenum cofactor; Precursor Z; Tetrahydrosarcinapterin; Adenylated molybdopterin; Guanylyl molybdenum cofactor; 6-Carboxy-5,6,7,8-tetrahydropterin; 7-Carboxy-7-carbaguanine; L-threo-Tetrahydrobiopterin; 4-(beta-D-Ribofuranosyl)aniline 5'-phosphate; N-[(7,8-Dihydropterin-6-yl)methyl]-4-(beta-D-ribofuranosyl)aniline 5'-phosphate; 7,8-Dihydroneopterin 2'-phosphate; 7,8-Dihydroneopterin 2',3'-cyclic phosphate; 5,6,7,8-Tetrahydromonapterin; 7,8-Dihydromonapterin; 7,8-Dihydroxanthopterin; 7,8-Dihydromonapterin 3'-triphosphate; 4-(beta-D-Ribofuranosyl)phenol 5'-phosphate; (8S)-3',8-Cyclo-7,8-dihydroguanosine 5'-triphosphate; Cytidylyl molybdenum cofactor; Thio-molybdenum cofactor; 6-(1'-Hydroxy-2'-oxopropyl)-tetrahydropterin

This pathway is Folate biosynthesis - Momordica charantia (bitter melon).
KEGG pathway mcha00790
Class: Metabolism > Metabolism of cofactors and vitamins

## Modules complete in this genome
- Tetrahydrofolate biosynthesis, GTP => THF (M00126)
- Molybdenum cofactor biosynthesis, GTP => molybdenum cofactor (M00880)

## Related pathways
- Purine metabolism; Phenylalanine, tyrosine and tryptophan biosynthesis; One carbon pool by folate
